mitochondrial electron transport / ATP synthesis > unspecified
Eucalyptus grandis, MapMan bin assignment (MapMan 3, Phytozome 201)

Identifier: 9.99
Parent bin: mitochondrial electron transport / ATP synthesis

Genes assigned to this bin (1):
- LOC104433371 (ubiquinone biosynthesis protein COQ4 homolog, mitochondrial)
